One subsystem of EMBL GEMs Oceanobacillus iheyensis HTE831, a genome-scale metabolic model of Oceanobacillus iheyensis HTE831: 3 reactions and 4 genes.
The model file names no subsystems; reactions are grouped by the subsystem or pathway that their identifiers have in BiGG, VMH, KEGG or MetaCyc, so a group may be only a fragment of its pathway.

1. L-alanine dehydrogenase, EC 1.4.1.1
   L-Alanine + H2O + NAD+ => H+ + NADH + Ammonium + Pyruvate  (cytosol)
   Genes: WP_011066582.1 or WP_011067621.1

2. Pyridoxal-5-phosphate synthase
   Glyceraldehyde 3-phosphate + L-Glutamine + Alpha-D-Ribose 5-phosphate => L-Glutamate + H+ + 3 H2O + Phosphate + Pyridoxal 5'-phosphate  (cytosol)

3. Ornithine transacetylase, EC 2.3.1.35
   N2-Acetyl-L-ornithine + L-Glutamate <=> N-Acetyl-L-glutamate + Ornithine  (cytosol)
   Genes: WP_011065477.1 or WP_011065557.1

Subsystem: Amino Acid Metabolism